One subsystem of EMBL GEMs Lactobacillus bifermentans DSM 20003, a genome-scale metabolic model of Lactobacillus bifermentans DSM 20003: 31 reactions and 19 genes.
The model file names no subsystems; reactions are grouped by the subsystem or pathway that their identifiers have in BiGG, VMH, KEGG or MetaCyc, so a group may be only a fragment of its pathway.

reaction | equation | compartment | EC | gene rule | PMID
Acetaldehyde reversible transport | Acetaldehyde [extracellular space] <-> Acetaldehyde [cytosol] | several | - | none (spontaneous) | -
Adenine transport in via proton symport | Adenine [extracellular space] + H+ [extracellular space] -> Adenine [cytosol] + H+ [cytosol] | several | - | - | -
L arganine reversible transport via proton symport | L-Arginine [extracellular space] + H+ [extracellular space] -> L-Arginine [cytosol] + H+ [cytosol] | several | - | WP_057905669.1 or (WP_057905669.1 and WP_057905861.1) | -
Butyrate transport via proton symport, reversible | Butyrate (n-C4:0) [extracellular space] + H+ [extracellular space] <-> Butyrate (n-C4:0) [cytosol] + H+ [cytosol] | several | - | - | -
Benzoate transport (diffusion) | Benzoate [extracellular space] <-> Benzoate [cytosol] | several | - | none (spontaneous) | -
Choline transport via proton symport | Choline [extracellular space] + H+ [extracellular space] <-> Choline [cytosol] + H+ [cytosol] | several | - | WP_083483329.1 | -
CO2 transporter via diffusion | CO2 [extracellular space] <-> CO2 [cytosol] | several | - | none (spontaneous) | -
Carnitine/butyrobetaine antiporter | Gamma-butyrobetaine [cytosol] + L-Carnitine [extracellular space] -> L-Carnitine [cytosol] + Gamma-butyrobetaine [extracellular space] | several | - | - | -
D lactate transport via proton symport | H+ [extracellular space] + D-Lactate [extracellular space] <-> H+ [cytosol] + D-Lactate [cytosol] | several | - | WP_057903630.1 | -
Ethanolamine transport via diffusion  extracellular | Ethanolamine [extracellular space] <-> Ethanolamine [cytosol] | several | - | - | -
Glyceraldehyde facilitated diffusion | D-Glyceraldehyde [extracellular space] <-> D-Glyceraldehyde [cytosol] | several | - | WP_057904144.1 | -
Glycerol transport via channel | Glycerol [cytosol] <-> Glycerol [extracellular space] | several | - | WP_057904144.1 or WP_057905581.1 | -
Glycine reversible transport via proton symport | Glycine [extracellular space] + H+ [extracellular space] <-> Glycine [cytosol] + H+ [cytosol] | several | - | WP_057903137.1 or WP_057905849.1 | -
Guanine reversible transport via proton symport | Guanine [extracellular space] + H+ [extracellular space] -> Guanine [cytosol] + H+ [cytosol] | several | - | WP_057903843.1 | -
H2O transport via diffusion | H2O [extracellular space] <-> H2O [cytosol] | several | - | none (spontaneous) | -
H2St | Hydrogen sulfide [extracellular space] <-> Hydrogen sulfide [cytosol] | several | - | none (spontaneous) | -
Hypoxanthine reversible transport via proton symport | H+ [extracellular space] + Hypoxanthine [extracellular space] -> H+ [cytosol] + Hypoxanthine [cytosol] | several | - | WP_057903843.1 | -
Potassium reversible transport  via proton symport | H+ [extracellular space] + Potassium [extracellular space] -> H+ [cytosol] + Potassium [cytosol] | several | - | WP_057905096.1 | -
L lysine reversible transport via proton symport | H+ [extracellular space] + L-Lysine [extracellular space] -> H+ [cytosol] + L-Lysine [cytosol] | several | - | WP_057903383.1 | -
Melibiose transport in via symport | H+ [extracellular space] + Melibiose [extracellular space] -> H+ [cytosol] + Melibiose [cytosol] | several | - | WP_057905707.1 | -
Sodium proton antiporter  HNA is 11 | Sodium [cytosol] + H+ [extracellular space] -> H+ [cytosol] + Sodium [extracellular space] | several | - | WP_057903117.1 or WP_057904870.1 or WP_057905548.1 | -
Ammonia reversible transport | Ammonium [extracellular space] <-> Ammonium [cytosol] | several | - | WP_057903855.1 (can also be spontaneous) | -
O2 transport  diffusion | O2 [extracellular space] <-> O2 [cytosol] | several | - | none (spontaneous) | -
Pantothenate sodium symporter | Sodium [extracellular space] + (R)-Pantothenate [extracellular space] <-> Sodium [cytosol] + (R)-Pantothenate [cytosol] | several | - | - | -
L proline reversible transport via proton symport | H+ [extracellular space] + L-Proline [extracellular space] <-> H+ [cytosol] + L-Proline [cytosol] | several | - | WP_057903906.1 | -
Spermidine transport out via proton antiport | Spermidine [cytosol] + H+ [extracellular space] -> H+ [cytosol] + Spermidine [extracellular space] | several | - | WP_057905348.1 | -
L sorbose reversible transport | L Sorbose [extracellular space] <-> L Sorbose [cytosol] | several | - | - | -
Succinate transport via proton symport | H+ [extracellular space] + Succinate [extracellular space] <-> H+ [cytosol] + Succinate [cytosol] | several | - | - | -
Urea transport via facilitate diffusion | Urea [extracellular space] <-> Urea [cytosol] | several | - | WP_057904144.1 | -
Xanthine reversible transport | Xanthine [extracellular space] <-> Xanthine [cytosol] | several | - | WP_083483137.1 | -
Xanthosine transport in via proton symport | H+ [extracellular space] + Xanthosine [extracellular space] <-> H+ [cytosol] + Xanthosine [cytosol] | several | - | - | -

Genes: WP_057905669.1, WP_057905861.1, WP_083483329.1, WP_057903630.1, WP_057904144.1, WP_057905581.1, WP_057903137.1, WP_057905849.1, WP_057903843.1, WP_057905096.1, WP_057903383.1, WP_057905707.1, WP_057903117.1, WP_057904870.1, WP_057905548.1, WP_057903855.1, WP_057903906.1, WP_057905348.1, WP_083483137.1

Subsystem: Transport, extracellular